Organism: Capsaspora owczarzaki ATCC 30864. Proteins placed by automatic annotation (unreviewed entries).

Sub-pathway: myo-inositol from D-glucose 6-phosphate
Step 1 of 2: inositol-3-phosphate synthase (EC 5.5.1.4). Genes: CAOG_001439 (A0A0D2X124)
  D-glucose 6-phosphate = 1D-myo-inositol 3-phosphate [RHEA:10716]
Step 2 of 2: inositol-phosphate phosphatase (EC 3.1.3.25). Genes: CAOG_001597 (A0A0D2VJT3)
  a myo-inositol phosphate + H2O = myo-inositol + phosphate [RHEA:24056]

Pathway: myo-inositol biosynthesis (polyol metabolism) in Capsaspora owczarzaki ATCC 30864.
